External stimuli response > light > red/far red light > substrate adaptor of phytochrome signalling SCF ubiquitin ligase (AFR)
Ceratophyllum demersum, MapMan bin assignment (PLAZA 5.0)

Identifier: 26.1.1.5
Parent bin: External stimuli response > light > red/far red light

Genes assigned to this bin (1):
- CDE05G0359
